Organism: Gallionella capsiferriformans ES-2. Proteins placed by automatic annotation (unreviewed entries).

Sub-pathway: L-homocysteine from S-adenosyl-L-homocysteine
Step 1 of 1: adenosylhomocysteinase (EC 3.13.2.1). Genes: ahcY (Galf_2645, D9SCR0)
  S-adenosyl-L-homocysteine + H2O = L-homocysteine + adenosine [RHEA:21708]

Pathway: L-homocysteine biosynthesis (amino-acid biosynthesis) in Gallionella capsiferriformans ES-2.
